# Photosynthesis > photophosphorylation > photosystem II > repair and reassembly cycle > protease (FtsH2/8)

Organism: Oryza alta
Source: MapMan bin assignment (PLAZA 5.0)

Genes assigned to this bin (4):
- GWHGAZTO037657
- GWHGAZTO040033
- GWHGAZTO086493
- GWHGAZTO088806

Identifier: 1.1.1.4.2
Parent bin: Photosynthesis > photophosphorylation > photosystem II > repair and reassembly cycle
